# Staphylococcus simulans DRD-88

Carbohydrate-active enzymes of this genome, by CAZy family (locus or protein name [GenBank protein]).
Taxonomy ID: 1286
Lineage: cellular organisms; Bacteria; Bacillati; Bacillota; Bacilli; Caryophanales; Staphylococcaceae; Staphylococcus
Glycoside Hydrolases (GH) in 16 proteins; GlycosylTransferases (GT) in 20 proteins; Carbohydrate Esterases (CE) in 2 proteins; Carbohydrate-Binding Modules (CBM) in 5 proteins

GH1 (1): RCG54_03445 (LacG) [WMM00085.1]
GH2 (2): RCG54_09265 [WML98867.1]; RCG54_08860 (UidA) [WML98792.1]
GH13 (1): RCG54_06345 (TreC) [WML98325.1]
GH32 (2): RCG54_01920 [WML99787.1]; RCG54_11380 [WML99263.1]
GH33 (1): RCG54_06735 [WML98398.1]
GH35 (1): RCG54_07520 [WML98542.1]
GH73 (4): RCG54_07075 [WML98456.1]; RCG54_12280 [WML99404.1]; RCG54_10060 [WML99020.1]; RCG54_03505 [WMM00097.1]
GH170 (1): RCG54_08380 [WML98698.1]
GHnc (2): RCG54_11115 [WML99218.1]; RCG54_04275 [WMM00244.1]
GT2 (4): RCG54_08580 [WML98737.1]; RCG54_06560 [WML98365.1]; RCG54_08305 [WML98683.1]; RCG54_05400 [WMM00457.1]
GT4 (6): RCG54_08545 [WML98731.1]; RCG54_08270 [WML98676.1]; RCG54_08300 [WML98682.1]; RCG54_02625 [WML99922.1]; RCG54_01335 (BshA) [WML99673.1]; RCG54_09750 [WML98959.1]
GT8 (1): RCG54_10580 [WML99122.1]
GT26 (1): RCG54_05440 (TarA) [WMM00465.1]
GT28 (2): RCG54_01495 [WML99704.1]; RCG54_03740 [WMM00142.1]
GT51 (3): RCG54_00150 [WML99442.1]; RCG54_11750 (SgtB) [WML99332.1]; RCG54_01375 [WML99681.1]
GT119 (3): RCG54_11190 [WML99233.1]; RCG54_09645 [WML98938.1]; RCG54_03110 [WMM00018.1]
CE9 (2): RCG54_08705 (NagA) [WML98762.1]; RCG54_07545 (NagA) [WML98546.1]
CBM50 (2): RCG54_01235 [WML99654.1]; RCG54_04790 [WMM00341.1]
CBM50+CBM50 (1): RCG54_05305 [WMM00438.1]
CBM50+CBM50+CBM50 (1): RCG54_06405 [WML98336.1]
CBM50+GHnc (1): RCG54_11120 [WML99219.1]